EMBL GEMs Mycobacterium aurum NCTC 10437: Valine, leucine, and isoleucine metabolism
Organism: Mycobacterium aurum NCTC 10437
17 reactions and 18 genes.
The model file names no subsystems; reactions are grouped by the subsystem or pathway that their identifiers have in BiGG, VMH, KEGG or MetaCyc, so a group may be only a fragment of its pathway.

1. 3-hydroxyisobutyryl-CoA hydrolase, EC 3.1.2.4
   H2O + (S)-3-Hydroxyisobutyryl-CoA => CoA + H+ + 3-Hydroxy-2-methylpropanoate  (cytosol)

2. 3-hydroxyisobutyrate dehydrogenase, EC 1.1.1.35
   NAD+ + 3-Hydroxy-2-methylpropanoate => H+ + NADH + (S)-Methylmalonate semialdehyde  (cytosol)
   Genes: WP_048630074.1 or WP_048631970.1

3. Acetolactate synthase, EC 2.2.1.6
   H+ + 2 Pyruvate => (S)-2-Acetolactate + CO2  (cytosol)
   Genes: (WP_048630621.1 and WP_048630622.1) or (WP_048630621.1 and WP_048633768.1)

4. Acyl CoA dehydrogenase  isobutyryl CoA, EC 1.3.99.2
   O2 + 2 Isobutyryl-CoA => 2 H2O + 2 2-Methylprop-2-enoyl-CoA  (cytosol)
   Genes: WP_048632036.1

5. Dihydroxy-acid dehydratase (2,3-dihydroxy-3-methylbutanoate), EC 4.2.1.9
   (R)-2,3-Dihydroxy-3-methylbutanoate => 3-Methyl-2-oxobutanoate + H2O  (cytosol)
   Genes: WP_048630086.1 or WP_048633465.1 or WP_048635554.1

6. 2-isopropylmalate synthase, EC 2.3.3.13
   3-Methyl-2-oxobutanoate + Acetyl-CoA + H2O => 3-Carboxy-3-hydroxy-4-methylpentanoate + CoA + H+  (cytosol)
   Genes: WP_048634007.1

7. 2-isopropylmalate hydratase, EC 4.2.1.33
   2-Isopropylmaleate + H2O <=> 3-Carboxy-3-hydroxy-4-methylpentanoate  (cytosol)
   Genes: WP_048630609.1 and WP_048630610.1

8. Valine transaminase, EC 2.6.1.6
   2-Oxoglutarate + L-Valine <=> 3-Methyl-2-oxobutanoate + L-Glutamate  (cytosol)
   Genes: WP_048631770.1 or WP_048633443.1

9. Isoleucine transaminase, EC 2.6.1.42
   2-Oxoglutarate + L-Isoleucine <=> (S)-3-Methyl-2-oxopentanoate + L-Glutamate  (cytosol)
   Genes: WP_048631770.1 or WP_048633443.1

10. Leucine transaminase, EC 2.6.1.67
   2-Oxoglutarate + L-Leucine <=> 4-Methyl-2-oxopentanoate + L-Glutamate  (cytosol)
   Genes: WP_048631770.1 or WP_048633443.1

11. 3-isopropylmalate dehydrogenase, EC 1.1.1.85
   3-Carboxy-2-hydroxy-4-methylpentanoate + NAD+ => 3-Carboxy-4-methyl-2-oxopentanoate + H+ + NADH  (cytosol)
   Genes: WP_048630616.1

12. 2-Oxo-4-methyl-3-carboxypentanoate decarboxylation, EC 1.1.1.85
   3-Carboxy-4-methyl-2-oxopentanoate + H+ => 4-Methyl-2-oxopentanoate + CO2  (cytosol)
   Genes: none (spontaneous)

13. 3-isopropylmalate dehydratase, EC 4.2.1.33
   3-Carboxy-2-hydroxy-4-methylpentanoate <=> 2-Isopropylmaleate + H2O  (cytosol)
   Genes: WP_048630609.1 and WP_048630610.1

14. L-threonine deaminase, EC 4.3.1.19
   L-Threonine => 2-Oxobutanoate + Ammonium  (cytosol)
   Genes: WP_048631004.1 or WP_048633870.1

15. 2-aceto-2-hydroxybutanoate synthase, EC 2.2.1.6
   2-Oxobutanoate + H+ + Pyruvate => (S)-2-Aceto-2-hydroxybutanoate + CO2  (cytosol)

16. Ketol-acid reductoisomerase (2-Acetolactate), EC 1.1.1.86
   (S)-2-Aceto-2-hydroxybutanoate + H+ + NADPH <=> (R)-2,3-Dihydroxy-3-methylpentanoate + NADP+  (cytosol)
   Genes: WP_048630620.1

17. Dihydroxy-acid dehydratase (2,3-dihydroxy-3-methylpentanoate), EC 4.2.1.9
   (R)-2,3-Dihydroxy-3-methylpentanoate => (S)-3-Methyl-2-oxopentanoate + H2O  (cytosol)
   Genes: WP_048630086.1 or WP_048633465.1

Genes: WP_048630621.1, WP_048630622.1, WP_048633768.1, WP_048632036.1, WP_048630086.1, WP_048633465.1, WP_048635554.1, WP_048630074.1, WP_048631970.1, WP_048631770.1, WP_048633443.1, WP_048630616.1, WP_048630609.1, WP_048630610.1, WP_048634007.1, WP_048630620.1, WP_048631004.1, WP_048633870.1